MapMan bin: Protein homeostasis > autophagy > phagophore expansion > ATG8-binding cargo receptor activities > cargo receptor protein (ATI1/2)
Species: Saccharum spontaneum
Database: MapMan bin assignment (PLAZA 5.0)
Identifier: 19.3.3.1.1
Parent bin: Protein homeostasis > autophagy > phagophore expansion > ATG8-binding cargo receptor activities

Genes assigned to this bin (8):
Sspon.02G0020100-1A, Sspon.02G0020100-2B, Sspon.02G0020100-3D, Sspon.02G0036750-1B, Sspon.02G0036750-2C, Sspon.04G0000310-1A, Sspon.04G0000310-2C, Sspon.04G0000310-3D
